Selenocysteinyl-tRNA(Sec) biosynthesis in Natronococcus jeotgali DSM 18795

Class: Aminoacyl-tRNA biosynthesis. Proteins placed by automatic annotation (unreviewed entries).

Sub-pathway: L-seryl-tRNA(Sec) from L-serine and tRNA(Sec)
Step 1 of 1: serine--tRNA ligase (EC 6.1.1.11). Genes: serS (C492_06517, L9XU66)
  tRNA(Ser) + L-serine + ATP = L-seryl-tRNA(Ser) + AMP + diphosphate + H(+) [RHEA:12292]
  tRNA(Sec) + L-serine + ATP = L-seryl-tRNA(Sec) + AMP + diphosphate + H(+) [RHEA:42580]
